One subsystem of 263819.5 (emmamglass/ProbioticsAndWomensHealth), a genome-scale metabolic model of Yersinia aleksiciae: 9 reactions and 15 genes.
The model file names no subsystems; reactions are grouped by the subsystem or pathway that their identifiers have in BiGG, VMH, KEGG or MetaCyc, so a group may be only a fragment of its pathway.
Identifiers like bpt:Bpet0839 are KEGG genes, often of other species, which seem to stand in for this genome's matching genes.

- FAD + Butyryl-CoA ⇌ Crotonyl-CoA + FADH2 in the cytosol. Butanoyl-CoA:oxygen 2-oxidoreductase (EC 1.3.3.6, 1.3.8.1, 1.3.99.-), encoded by bpt:Bpet0839 or kyr:CVV65_07825 or fnu:FN1424 or boz:DBV39_08730 or yak:ACZ76_13630.
- Crotonyl-CoA + H2O ⇌ (S)-3-Hydroxybutyryl-CoA in the cytosol. Probable Enoyl-Coa Hydratase/Isomerase (EC 4.2.1.-, 4.2.1.17, 4.2.1.55), encoded by yak:ACZ76_02780 or nde:NIDE3102 or dex:HWD60_13890 or yak:ACZ76_10570.
- (S)-3-Hydroxybutyryl-CoA ⇌ (R)-3-Hydroxybutanoyl-CoA in the cytosol. (S)-3-Hydroxybutanoyl-CoA 3-epimerase (EC 5.1.2.3), encoded by yak:ACZ76_02780 or yak:ACZ76_10570.
- NAD + (S)-3-Hydroxybutyryl-CoA ⇌ Acetoacetyl-CoA + NADH + H+ in the cytosol. Long-Chain-3-Hydroxyacyl-Coa Dehydrogenase (EC 1.1.1.211, 1.1.1.35), encoded by yak:ACZ76_02780 or yak:ACZ76_10570.
- FADH2 + (2E)-Dodecenoyl-CoA → FAD + Lauroyl-CoA in the cytosol. Lauroyl-CoA:(acceptor) 2,3-oxidoreductase (EC 1.3.3.6, 1.3.99.-, 1.3.99.13), encoded by bpt:Bpet0839 or kyr:CVV65_07825 or boz:DBV39_08730 or yak:ACZ76_13630.
- FADH2 + (2E)-Octenoyl-CoA → FAD + Octanoyl-CoA in the cytosol. Octanoyl-CoA:oxygen 2-oxidoreductase (EC 1.3.3.6, 1.3.99.-, 1.3.99.13), encoded by bpt:Bpet0839 or kyr:CVV65_07825 or boz:DBV39_08730 or yak:ACZ76_13630.
- FADH2 + (2E)-Decenoyl-CoA → FAD + Decanoyl-CoA in the cytosol. Decanoyl-CoA:(acceptor) 2,3-oxidoreductase (EC 1.3.3.6, 1.3.99.-, 1.3.99.13), encoded by bpt:Bpet0839 or kyr:CVV65_07825 or boz:DBV39_08730 or yak:ACZ76_13630.
- 1-Alcohol + NAD ⇌ NADH + H+ + RCHO in the cytosol. primary_alcohol:NAD+ oxidoreductase (EC 1.1.1.1, 1.1.1.71), encoded by ncl:C5F47_08205 or reh:H16_B1699 or yak:ACZ76_02135 or trb:HB776_05105 or snz:DC008_01095 or yef:FORC2_1937.
- cis,cis-3,6-Dodecadienoyl-CoA ⇌ trans,cis-Lauro-2,6-dienoyl-CoA in the cytosol. cis,cis-3,6-Dodecadienoyl-CoA delta3-cis-delta2-trans-isomerase (EC 5.3.3.8), encoded by yak:ACZ76_10570.

Subsystem: Fatty Acid Degradation